Organism: Zea mays Il14H
Source: MaizeGDB_E2P2_Il14H E2P2 pathway table (computationally predicted pathway/genome database)

Reaction steps:
1. L-phenylalanine + dioxygen + a reduced [NADPH-hemoprotein reductase] => N-hydroxy-L-phenylalanine + an oxidized [NADPH-hemoprotein reductase] + H2O + H+
   no enzyme is linked to this step in the database
2. N-hydroxy-L-phenylalanine + dioxygen + a reduced [NADPH-hemoprotein reductase] => N,N-dihydroxy-L-phenylalanine + an oxidized [NADPH-hemoprotein reductase] + H2O
   no enzyme is linked to this step in the database
3. H+ + N,N-dihydroxy-L-phenylalanine => (E)-phenylacetaldoxime + CO2 + H2O
   no enzyme is linked to this step in the database
4. (E)-phenylacetaldoxime + dioxygen + a reduced [NADPH-hemoprotein reductase] => 1-aci-nitro-2-ethylbenzene + an oxidized [NADPH-hemoprotein reductase] + H2O (EC 1.-.-.-)
   no enzyme is linked to this step in the database
5. 1-aci-nitro-2-ethylbenzene + glutathione => (Z)-1-(glutathione-S-yl)-2-phenyl-acetohydroximate + H2O (spontaneous)
6. (Z)-1-(glutathione-S-yl)-2-phenyl-acetohydroximate + H2O => (Z)-1-(glycylcystein-S-yl)-2-phenyl-acetohydroximate + L-glutamate (EC 3.4.19)
   enzyme: enzyme, encoded by Zm00028ab054030, Zm00028ab101700, Zm00028ab212530, Zm00028ab223380
7. (Z)-1-(glycylcystein-S-yl)-2-phenyl-acetohydroximate + H2O => H+ + (Z)-2-phenyl-1-thioacetohydroximate + L-seryl-glycine (EC 4.4.1)
   no enzyme is linked to this step in the database
8. UDP-α-D-glucose + (Z)-2-phenyl-1-thioacetohydroximate => desulfoglucotropeolin + UDP (EC 2.4.1.195)
   no enzyme is linked to this step in the database
9. desulfoglucotropeolin + 3'-phosphoadenylyl-sulfate => adenosine 3',5'-bisphosphate + H+ + glucotropeolin (EC 2.8.2.24)
   enzyme: aromatic desulfoglucosinolate sulfotransferase, encoded by Zm00028ab053800, Zm00028ab053810

Genes (6): Zm00028ab054030, Zm00028ab101700, Zm00028ab212530, Zm00028ab223380, Zm00028ab053800, Zm00028ab053810

The pathway described above is: glucosinolate biosynthesis from phenylalanine

Identifier: PWY-2821
Pathway class: Glucosinolate Biosynthesis
Evidence in the reference record: experimental
References: PMID 12049923, 15358770, 14871316, 19483696, 10799553, 11553739, 12060294

Summary (from the reference record of this pathway):
Glucosinolates are nitrogen and sulfur containing secondary metabolites found mainly in the order Capparales, which includes crop plants such as oilseed rape, and the model plant Arabidopsis of the Brassicaceae family. Glucosinolates play an important role in plant defense. They also give the typical sharp taste and odor to many members of the Brassicaceae family such as mustard. Glucosinolates are derived from amino acids including methionine, phenylalanine and tyrosine, and tryptophan, and are grouped into aliphatic, aromatic, and indolic glucosinolates, respectively. Most of our knowledge on glucosinolate metabolism came from studies in Arabidopsis. Arabidopsis accumulates over 30 different glucosinolates, of which the majority are aliphatic glucosinolates derived from chain elongated methionine (range from homomethionine to hexahomomethionine). The profile of these glucosinolates varies a lot among Arabidopsis ecotypes, a result of allelic variation of the genes involved in glucosinolate biosynthesis. The conversion of aldoxime to thiohydroximate in glucosinolate biosynthesis involves the incorporation of reduced sulfur. Cysteine was previously suggested to be the sulfur-donor. Recent evidence indicates, however, glutathione is more likely to be the sulfur-donating molecule [PMID 19483696].
